Gluconeogenesis in Actinokineospora auranticolor

Class: Carbohydrate biosynthesis. Proteins placed by automatic annotation (unreviewed entries).

Member: phosphoenolpyruvate carboxykinase (GTP) (EC 4.1.1.32). Genes: pckG (CLV40_106232, A0A2S6GS24)
  oxaloacetate + GTP = phosphoenolpyruvate + GDP + CO2 [RHEA:10388]
Member: fructose-bisphosphatase (EC 3.1.3.11). Genes: CLV40_102138 (A0A2S6GYI2)
  beta-D-fructose 1,6-bisphosphate + H2O = beta-D-fructose 6-phosphate + phosphate [RHEA:11064]
Member: pyruvate, water dikinase (EC 2.7.9.2). Genes: CLV40_108251 (A0A2S6GPR9)
  pyruvate + ATP + H2O = phosphoenolpyruvate + AMP + phosphate + 2 H(+) [RHEA:11364]
Member: triose-phosphate isomerase (EC 5.3.1.1). Genes: tpiA (CLV40_109143, A0A2S6GNF3)
  D-glyceraldehyde 3-phosphate = dihydroxyacetone phosphate [RHEA:18585]
